Organism: Alishewanella aestuarii B11. Proteins placed by automatic annotation (unreviewed entries).

Sub-pathway: 1-deoxy-D-xylulose 5-phosphate from D-glyceraldehyde 3-phosphate and pyruvate
Step 1 of 1: 1-deoxy-D-xylulose-5-phosphate synthase (EC 2.2.1.7). Genes: dxs (AEST_10840, J2IFN6)
  D-glyceraldehyde 3-phosphate + pyruvate + H(+) = 1-deoxy-D-xylulose 5-phosphate + CO2 [RHEA:12605]

Pathway: 1-deoxy-D-xylulose 5-phosphate biosynthesis (metabolic intermediate biosynthesis) in Alishewanella aestuarii B11.
